A KEGG organism pathway
Organism: Capsella rubella (pink shepherd's-purse) (Eukaryotes > Plants > Eudicots > Mustard family)
The steps and any description are KEGG's general ones. This genome's genes are matched to them by orthology.

[Genes]
  17880903: long chain base biosynthesis protein 1 [K00654; EC 2.3.1.50]
  17881075: long chain base biosynthesis protein 2a [K00654; EC 2.3.1.50]
  17887050: long chain base biosynthesis protein 2b [K00654; EC 2.3.1.50]
  17883655: 3-dehydrosphinganine reductase TSC10B [K04708; EC 1.1.1.102]
  17893497: 3-dehydrosphinganine reductase TSC10A [K04708; EC 1.1.1.102]
  17877103: non-lysosomal glucosylceramidase isoform X1 [K17108; EC 3.2.1.45]
  17883701: non-lysosomal glucosylceramidase isoform X1 [K17108; EC 3.2.1.45]
  17891339: non-lysosomal glucosylceramidase [K17108; EC 3.2.1.45]
  17897147: non-lysosomal glucosylceramidase [K17108; EC 3.2.1.45]
  17886074: serine/threonine-protein phosphatase PP2A-4 catalytic subunit [K04382; EC 3.1.3.16]
  17888184: serine/threonine-protein phosphatase PP2A-3 catalytic subunit isoform X1 [K04382; EC 3.1.3.16]
  17894756: serine/threonine-protein phosphatase PP2A-5 catalytic subunit [K04382; EC 3.1.3.16]
  17895641: serine/threonine-protein phosphatase PP2A-1 catalytic subunit [K04382; EC 3.1.3.16]
  17898556: serine/threonine-protein phosphatase PP2A-2 catalytic subunit [K04382; EC 3.1.3.16]
  17900714: serine/threonine-protein phosphatase PP2A-2 catalytic subunit [K04382; EC 3.1.3.16]
  17874293: serine/threonine-protein phosphatase 2A 65 kDa regulatory subunit A beta isoform [K03456]
  17890932: serine/threonine-protein phosphatase 2A 65 kDa regulatory subunit A beta isoform [K03456]
  17898988: serine/threonine-protein phosphatase 2A 65 kDa regulatory subunit A alpha isoform [K03456]
  17900845: serine/threonine-protein phosphatase 2A 65 kDa regulatory subunit A gamma isoform [K03456]
  17891778: serine/threonine protein phosphatase 2A 55 kDa regulatory subunit B alpha isoform isoform X2 [K04354]
  17897328: serine/threonine protein phosphatase 2A 55 kDa regulatory subunit B beta isoform isoform X2 [K04354]
  17899202: serine/threonine protein phosphatase 2A 55 kDa regulatory subunit B alpha isoform [K04354]
  17875882: serine/threonine protein phosphatase 2A regulatory subunit B''alpha [K11583]
  17879734: serine/threonine protein phosphatase 2A regulatory subunit B''beta [K11583]
  17884489: probable serine/threonine-protein phosphatase 2A regulatory subunit B'' subunit TON2 [K11583]
  17896145: probable serine/threonine protein phosphatase 2A regulatory subunit B''delta [K11583]
  17897452: probable serine/threonine protein phosphatase 2A regulatory subunit B''epsilon isoform X1 [K11583]
  17878194: serine/threonine protein phosphatase 2A 59 kDa regulatory subunit B' gamma isoform [K11584]
  17882683: serine/threonine protein phosphatase 2A 57 kDa regulatory subunit B' alpha isoform [K11584]
  17884656: serine/threonine protein phosphatase 2A 57 kDa regulatory subunit B' kappa isoform [K11584]
  17884718: serine/threonine protein phosphatase 2A 55 kDa regulatory subunit B' delta isoform [K11584]
  17885548: serine/threonine protein phosphatase 2A 59 kDa regulatory subunit B' eta isoform [K11584]
  17886875: serine/threonine protein phosphatase 2A 57 kDa regulatory subunit B' epsilon isoform [K11584]
  17891225: serine/threonine protein phosphatase 2A 57 kDa regulatory subunit B' beta isoform [K11584]
  17891264: serine/threonine protein phosphatase 2A 59 kDa regulatory subunit B' zeta isoform [K11584]
  17891380: LOW QUALITY PROTEIN: serine/threonine protein phosphatase 2A 57 kDa regulatory subunit B' beta isoform [K11584]
  17897009: serine/threonine protein phosphatase 2A 57 kDa regulatory subunit B' theta isoform [K11584]

This pathway is Cornified envelope formation - Capsella rubella (pink shepherd's-purse).
KEGG pathway crb04382
Class: Organismal Systems > Development and regeneration
